Pathway: DNA replication - Uloborus diversus
KEGG pathway udv03030
Organism: Uloborus diversus (Eukaryotes > Animals > other Arthropods > Chelicerates)
Genes are placed on KEGG's reference pathway by orthology. The organism may not use every step.
Only part of this genome's gene assignments is listed here.
Class: Genetic Information Processing > Replication and repair

Genes:
* Mcm5 (129225172): DNA replication licensing factor mcm5-A-like [K02209; EC 5.6.2.3]
* Mcm7 (129225901): DNA replication licensing factor mcm7-B-like [K02210; EC 5.6.2.3]
* dpa (129225498): DNA replication licensing factor mcm4-A-like [K02212; EC 5.6.2.3]
* DNApol-alpha180 (129216105): DNA polymerase alpha catalytic subunit-like [K02320; EC 2.7.7.7]
* 129225998: DNA polymerase alpha subunit B [K02321]
* DNApol-epsilon255 (129226801): DNA polymerase epsilon catalytic subunit A-like [K02324; EC 2.7.7.7]
* 129229983: DNA polymerase epsilon subunit 2-like [K02325; EC 2.7.7.7]
* 129230011: DNA polymerase epsilon subunit 2-like [K02325; EC 2.7.7.7]
* 129225782: DNA polymerase epsilon subunit 3-like [K02326; EC 2.7.7.7]
* 129232496: DNA polymerase epsilon subunit 3-like [K02326; EC 2.7.7.7]
* 129235153: DNA polymerase epsilon subunit 3-like [K02326; EC 2.7.7.7]
* PolD1 (129227497): DNA polymerase delta catalytic subunit-like [K02327; EC 2.7.7.7]
* PolD2 (129224585): DNA polymerase delta subunit 2-like [K02328]
* Mcm2 (129221452): DNA replication licensing factor mcm2-like [K02540; EC 5.6.2.3]
* Mcm3 (129218073): LOW QUALITY PROTEIN: zygotic DNA replication licensing factor mcm3-like [K02541; EC 5.6.2.3]
* Mcm6 (129216936): zygotic DNA replication licensing factor mcm6-like [K02542; EC 5.6.2.3]
* DNApol-alpha50 (129228282): DNA primase small subunit-like [K02684; EC 2.7.7.102]
* mtSSB (129229320): single-stranded DNA-binding protein, mitochondrial-like [K03111]
* 129224680: ribonuclease HII-like [K03470; EC 3.1.26.4]
* 129227106: DNA polymerase delta subunit 3-like [K03504]
* 129229750: DNA polymerase epsilon subunit 4-like [K03506; EC 2.7.7.7]
* Fen1 (129225277): flap endonuclease 1-like [K04799; EC 3.1.-.-]
* PCNA (129234183): proliferating cell nuclear antigen-like [K04802]
* RpA-70 (129227039): replication protein A 70 kDa DNA-binding subunit-like [K07466]
* RPA2 (129217368): replication protein A 32 kDa subunit-like [K10739]
* Dna2 (129220092): DNA replication ATP-dependent helicase/nuclease DNA2-like [K10742; EC 5.6.2.3, 3.1.-.-]
* DNAlig1 (129221522): DNA ligase 1-like [K10747; EC 6.5.1.1, 6.5.1.6, 6.5.1.7]
* Gnf1 (129223376): replication factor C subunit 1-like isoform X1 [K10754]
* 129220216: replication factor C subunit 4-like [K10755]
* RfC4 (129223767): replication factor C subunit 2-like [K10755]
* RfC3 (129221142): replication factor C subunit 5-like [K10756]
* RfC38 (129221229): replication factor C subunit 3-like [K10756]
